Organism: Claviceps purpurea 20.1. Proteins placed by automatic annotation (unreviewed entries).

Member: glycogen(starch) synthase (EC 2.4.1.11). Genes: CPUR_01156 (M1VUF5)
  [(1->4)-alpha-D-glucosyl](n) + UDP-alpha-D-glucose = [(1->4)-alpha-D-glucosyl](n+1) + UDP + H(+) [RHEA:18549]
Other members. Genes: CPUR_00878 (M1W9Y7)

Pathway: glycogen biosynthesis (glycan biosynthesis) in Claviceps purpurea 20.1.
